One subsystem of AGORA2 Clostridium mediterraneense Marseille P2434, a genome-scale metabolic model of Clostridium mediterraneense Marseille P2434, version 2.01: 11 reactions and 4 genes.

1. glycogen synthase (ADPGlc), EC 2.4.1.21
   ADP alpha-D-glucoside(2-) → ADP + Glycogen + H+  (cytosol)
   Genes: BN8917_RS13855

2. glycogen phosphorylase
   Glycogen + phosphate → D-Glucose 1-phosphate  (cytosol)
   Genes: BN8917_RS13850

3. Maltodextrin phosphorylase (maltopentaose), EC 2.4.1.1
   maltopentaose + phosphate ⇌ D-Glucose 1-phosphate + Maltotetraose  (cytosol)
   Genes: BN8917_RS13850

4. Maltodextrin phosphorylase (maltohexaose), EC 2.4.1.1
   Maltohexaose + phosphate ⇌ D-Glucose 1-phosphate + maltopentaose  (cytosol)
   Genes: BN8917_RS13850

5. Amylomaltase (maltopentaose), EC 2.4.1.25
   Maltose + maltopentaose → D-glucose + Maltohexaose  (cytosol)
   Genes: BN8917_RS04860

6. Maltose phosphorylase, EC 2.4.1.8
   Maltose + phosphate ⇌ beta D-Glucose 1-phosphate + D-glucose  (cytosol)
   Genes: BN8917_RS13850

7. Amylomaltase (maltohexaose), EC 2.4.1.25
   Maltose + Maltohexaose → D-glucose + maltoheptaose  (cytosol)
   Genes: BN8917_RS04860

8. Amylomaltase (maltotetraose), EC 2.4.1.25
   Maltose + Maltotetraose → D-glucose + maltopentaose  (cytosol)
   Genes: BN8917_RS04860

9. maltodextrin phosphorylase
   Maltotetraose + phosphate → D-Glucose 1-phosphate + maltotriose  (cytosol)
   Genes: BN8917_RS13850

10. Amylomaltase (maltotriose), EC 2.4.1.25
   Maltose + maltotriose → D-glucose + Maltotetraose  (cytosol)
   Genes: BN8917_RS04860

11. maltose O-acetyltransferase, EC 2.3.1.79
   Acetyl-CoA + Maltose ⇌ Acetyl-maltose + CoA  (cytosol)
   Genes: BN8917_RS10600

Subsystem: Starch and sucrose metabolism